Organism: Gordonia iterans. Proteins placed by automatic annotation (unreviewed entries).

Sub-pathway: L-homocysteine from O-succinyl-L-homoserine
Step 1 of 1. Genes: metZ (C6V83_03635, A0A2S0KCV2)
  O-succinyl-L-homoserine + hydrogen sulfide = L-homocysteine + succinate [RHEA:27826]

Sub-pathway: L-homoserine from L-aspartate
Step 1 of 3: aspartate kinase (EC 2.7.2.4). Genes: C6V83_02775 (A0A2S0KCJ9)
  L-aspartate + ATP = 4-phospho-L-aspartate + ADP [RHEA:23776]
Step 2 of 3: aspartate-semialdehyde dehydrogenase (EC 1.2.1.11). Genes: asd (C6V83_02780, A0A2S0KCF2)
  L-aspartate 4-semialdehyde + phosphate + NADP(+) = 4-phospho-L-aspartate + NADPH + H(+) [RHEA:24284]
Step 3 of 3: homoserine dehydrogenase (EC 1.1.1.3). Genes: C6V83_07595 (A0A2S0KEQ8)
  L-homoserine + NAD(+) = L-aspartate 4-semialdehyde + NADH + H(+) [RHEA:15757]
  L-homoserine + NADP(+) = L-aspartate 4-semialdehyde + NADPH + H(+) [RHEA:15761]

Sub-pathway: L-methionine from L-homocysteine (MetE route)
Step 1 of 1: 5-methyltetrahydropteroyltriglutamate--homocysteine S-methyltransferase (EC 2.1.1.14). Genes: metE (C6V83_07120, A0A2S0KEJ6)
  5-methyltetrahydropteroyltri-L-glutamate + L-homocysteine = tetrahydropteroyltri-L-glutamate + L-methionine [RHEA:21196]

Sub-pathway: L-methionine from L-homocysteine (MetH route)
Step 1 of 1: methionine synthase (EC 2.1.1.13). Genes: metH (C6V83_11515, A0A2S0KKJ6)
  (6S)-5-methyl-5,6,7,8-tetrahydrofolate + L-homocysteine = (6S)-5,6,7,8-tetrahydrofolate + L-methionine [RHEA:11172]

Sub-pathway: O-acetyl-L-homoserine from L-homoserine
Step 1 of 1: homoserine O-acetyltransferase (EC 2.3.1.31). Genes: metXA (C6V83_06850, A0A2S0KEG9)
  L-homoserine + acetyl-CoA = O-acetyl-L-homoserine + CoA [RHEA:13701]

Pathway: L-methionine biosynthesis via de novo pathway (amino-acid biosynthesis) in Gordonia iterans.
